One subsystem of EMBL GEMs Oerskovia turbata NRRL B 8019, a genome-scale metabolic model of Oerskovia turbata NRRL B 8019: 12 reactions and 10 genes.
The model file names no subsystems; reactions are grouped by the subsystem or pathway that their identifiers have in BiGG, VMH, KEGG or MetaCyc, so a group may be only a fragment of its pathway.

1. Acetate kinase, EC 2.7.2.15
   Acetate + ATP <-> Acetyl phosphate + ADP  (cytosol)
   Genes: WP_084690201.1

2. Phosphotransacetylase, EC 2.3.1.8
   Acetyl-CoA + Phosphate <-> Acetyl phosphate + CoA  (cytosol)
   Genes: WP_036571958.1

3. Acetyl-CoA synthetase, EC 6.2.1.1
   Acetate + ATP + CoA -> Acetyl-CoA + AMP + Diphosphate  (cytosol)
   Genes: WP_084690158.1

4. Acetaldehyde dehydrogenase (acetylating), EC 1.2.1.10
   Acetaldehyde + CoA + NAD+ <-> Acetyl-CoA + H+ + NADH  (cytosol)
   Genes: WP_030149903.1

5. (S)-Malate:(acceptor) oxidoreductase, EC 1.1.5.4
   FAD + L-Malate -> FADH2 + Oxaloacetate  (cytosol)
   Genes: WP_030151582.1

6. Oxaloacetate decarboxylase, EC 4.1.1.3
   H+ + Oxaloacetate -> CO2 + Pyruvate  (cytosol)
   Genes: WP_036571235.1

7. Pyruvate formate lyase, EC 2.3.1.54
   CoA + Pyruvate -> Acetyl-CoA + Formate  (cytosol)
   Genes: WP_030152497.1 or (WP_030152497.1 and WP_084690336.1)

8. Pyruvate decarboxylase, EC 4.1.1.1
   H+ + Pyruvate -> Acetaldehyde + CO2  (cytosol)
   Genes: WP_051703266.1

9. Alcohol dehydrogenase  reverse rxn  acetaldehyde   ethanol, EC 1.1.1.71
   Acetaldehyde + H+ + NADH -> Ethanol + NAD+  (cytosol)
   Genes: WP_084689857.1

10. Alcohol dehydrogenase (ethanol), EC 1.1.1.71
   Ethanol + NAD+ <-> Acetaldehyde + H+ + NADH  (cytosol)
   Genes: WP_051703266.1 or WP_084689857.1

11. Lactate racemase, EC 5.1.2.1
   L-Lactate <-> D-Lactate  (cytosol)

12. D-Lactaldehyde NAD+ oxidoreductase (glutathione-formylating)
   Reduced glutathione + D-Lactaldehyde + NAD+ <-> H+ + (R)-S-Lactoylglutathione + NADH  (cytosol)
   Genes: WP_051703266.1

Subsystem: Pyruvate metabolism